Histidine metabolism in Ralstonia insidiosa FC1138
Subsystem of AGORA2 Ralstonia insidiosa FC1138, a genome-scale metabolic model of Ralstonia insidiosa FC1138, version 2.01. It holds 15 reactions and 23 genes.

reaction | equation | compartment | EC | gene rule | PMID
ATPPRT: ATP phosphoribosyltransferase | ATP + 5-Phospho-alpha-D-ribose 1-diphosphate → Diphosphate + 1-(5-Phosphoribosyl)-ATP | cytosol | 2.4.2.17 | ACS15_RS15775 or (ACS15_RS10115 and unknown gene) | -
PRATPP: phosphoribosyl-ATP pyrophosphatase | H2O + 1-(5-Phosphoribosyl)-ATP → H+ + Diphosphate + 1-(5-Phosphoribosyl)-AMP | cytosol | 3.6.1.31 | ACS15_RS15730 and ACS15_RS15735 | -
PRAMPC: phosphoribosyl-AMP cyclohydrolase | H2O + 1-(5-Phosphoribosyl)-AMP → 1-(5-Phosphoribosyl)-5-[(5-phosphoribosylamino)methylideneamino]imidazole-4-carboxamide | cytosol | 3.5.4.19 | ACS15_RS15735 and ACS15_RS15730 | -
PRMICI: 1-(5-phosphoribosyl)-5-[(5-phosphoribosylamino)methylideneamino)imidazole-4-carboxamide isomerase | 1-(5-Phosphoribosyl)-5-[(5-phosphoribosylamino)methylideneamino]imidazole-4-carboxamide ⇌ 5-[(5-phospho-1-deoxyribulos-1-ylamino)methylideneamino]-1-(5-phosphoribosyl)imidazole-4-carboxamide | cytosol | 5.3.1.16 | ACS15_RS15745 | -
IG3PS: Imidazole-glycerol-3-phosphate synthase | L-glutamine + 5-[(5-phospho-1-deoxyribulos-1-ylamino)methylideneamino]-1-(5-phosphoribosyl)imidazole-4-carboxamide → 5-Amino-1-(5-Phospho-D-ribosyl)imidazole-4-carboxamide + D-erythro-1-(Imidazol-4-yl)glycerol 3-phosphate + L-glutamate + H+ | cytosol | 2.4.2.- | (ACS15_RS15750 or ACS15_RS15755) and ACS15_RS15740 | -
IGPDH: imidazoleglycerol-phosphate dehydratase | D-erythro-1-(Imidazol-4-yl)glycerol 3-phosphate → H2O + 3-(Imidazol-4-yl)-2-oxopropyl phosphate | cytosol | 4.2.1.19 | ACS15_RS15760 | -
HSTPTr: Histidinol-phosphate aminotransferase (EC 2.6.1.9) | 2-Oxoglutarate + L-Histidinol phosphate ⇌ L-glutamate + 3-(Imidazol-4-yl)-2-oxopropyl phosphate | cytosol | 2.6.1.9 | ACS15_RS11840 and (ACS15_RS16520 or ACS15_RS15765) | -
HISTP: histidinol-phosphatase | H2O + L-Histidinol phosphate → L-Histidinol + phosphate | cytosol | 3.1.3.15 | ACS15_RS02570 | -
HISTDOX: L-histidinol:NAD+ oxidoreductase | L-Histidinol + NAD+ ⇌ H+ + L-Histidinal + NADH | cytosol | - | ACS15_RS15770 | -
HISTLOX: L-histidinal:NAD+ oxidoreductase | H2O + L-Histidinal + NAD+ → 2 H+ + L-histidine + NADH | cytosol | - | ACS15_RS15770 | -
HISD: Histidase | L-histidine → Ammonium + Urocanate | cytosol | 4.3.1.3 | ACS15_RS13750 | -
URCN: Urocanase | H2O + Urocanate → 4-Imidazolone-5-propanoate | cytosol | 4.2.1.49 | ACS15_RS13755 | -
IZPN: Imidazolonepropionase | 4-Imidazolone-5-propanoate + H2O → N-Formimidoyl-L-glutamate + H+ | cytosol | 3.5.2.7 | ACS15_RS13740 | -
FGLU: formimidoylglutamase | N-Formimidoyl-L-glutamate + H2O + H+ → Formamide + L-glutamate | cytosol | 3.5.3.8 | ACS15_RS13370 or ACS15_RS13745 | -
IMACTD: Imidazole Acetaldeyde Dehydrogenase | H2O + imidazole-4-acetaldehyde + NAD+ → 2 H+ + imidazol-4-ylacetate + NADH | cytosol | 1.2.1.3 | ACS15_RS12295 or ACS15_RS21630 or ACS15_RS17965 or ACS15_RS21885 | -